# Fructose and mannose metabolism - Tenacibaculum jejuense
KEGG pathway tje00051
Organism: Tenacibaculum jejuense (Prokaryotes > Bacteria > Bacteroidota > Tenacibaculum)
Genes are placed on KEGG's reference pathway by orthology. The organism may not use every step.
Class: Metabolism > Carbohydrate metabolism

[GDP-Man biosynthesis, Fru-6P => GDP-Man (module M01000, complete in this genome)]
1. D-Fructose 6-phosphate <=> D-Mannose 6-phosphate. D-Mannose 6-phosphate <=> D-Fructose 6-phosphate (R00772, EC 5.3.1.8). Catalysed by mannose-6-phosphate isomerase: TJEJU_1536.
2. D-Mannose 6-phosphate <=> D-Mannose 1-phosphate (R01818, EC 5.4.2.8). Catalysed by phosphomannomutase: pgm (TJEJU_2050).
3. D-Mannose 1-phosphate => GDP-mannose. GTP + D-Mannose 1-phosphate <=> Diphosphate + GDP-mannose (R00885, EC 2.7.7.13). Catalysed by mannose-1-phosphate guanylyltransferase: TJEJU_1305.

[GDP-L-Fuc biosynthesis, GDP-Man => GDP-L-Fuc (module M01016, complete in this genome)]
1. GDP-mannose => GDP-4-dehydro-6-deoxy-D-mannose. GDP-mannose <=> GDP-4-dehydro-6-deoxy-D-mannose + H2O (R00888, EC 4.2.1.47). Catalysed by GDPmannose 4,6-dehydratase: gmd (TJEJU_4072).
2. GDP-4-dehydro-6-deoxy-D-mannose => GDP-L-fucose. GDP-L-fucose + NADP+ <=> GDP-4-dehydro-6-deoxy-D-mannose + NADPH + H+ (R05692, EC 1.1.1.271). Catalysed by GDP-L-fucose synthase: fcl (TJEJU_4073).

[Further reactions]
  D-Fructose 6-phosphate => D-Fructose 1,6-bisphosphate. ATP + D-Fructose 6-phosphate <=> ADP + D-Fructose 1,6-bisphosphate (R00756, EC 2.7.1.11). Catalysed by 6-phosphofructokinase 1: pfkA (TJEJU_1333).
  D-Fructose 1,6-bisphosphate => D-Fructose 6-phosphate. D-Fructose 1,6-bisphosphate + H2O <=> D-Fructose 6-phosphate + Orthophosphate (R00762, EC 3.1.3.11). Catalysed by fructose-1,6-bisphosphatase I: fbp (TJEJU_3825).
  D-Fructose 1,6-bisphosphate <=> D-Glyceraldehyde 3-phosphate. D-Fructose 1,6-bisphosphate <=> Glycerone phosphate + D-Glyceraldehyde 3-phosphate (R01068, EC 4.1.2.13). Catalysed by fructose-bisphosphate aldolase, class II: fbaA (TJEJU_3702).
  D-Glyceraldehyde 3-phosphate <=> Glycerone phosphate (R01015, EC 5.3.1.1). Catalysed by triosephosphate isomerase (TIM): tpiA (TJEJU_3066).
  D-Fructose 1-phosphate <=> Glycerone phosphate + D-Glyceraldehyde (R02568, EC 4.1.2.13). Catalysed by fructose-bisphosphate aldolase, class II: fbaA.
  1,4-beta-D-Mannan => D-Mannose. 1,4-beta-D-Mannan + (n-1) H2O <=> n D-Mannose (R01332, EC 3.2.1.78). Catalysed by mannan endo-1,4-beta-mannosidase: TJEJU_3613.
  D-Allose 6-phosphate <=> D-Allulose 6-phosphate (R09030, EC 5.3.1.6). Catalysed by ribose 5-phosphate isomerase B: rpiB (TJEJU_4165).

[Modules complete in this genome]
  GDP-L-Fuc biosynthesis, GDP-Man => GDP-L-Fuc (M01016)
  GDP-Man biosynthesis, Fru-6P => GDP-Man (M01000)
